Organism: Paraclostridium bifermentans DSM 14991, genome GCF_019916025.1 (Clostridia); 10 of 15 orthologous groups of one pathway present.

- AccA, Acetyl-CoA carboxylase alpha subunit (COG0825; EC 6.4.1.2): KXZ80_RS07880 (WP_021432933.1, 316 aa)
  hydrogencarbonate + acetyl-CoA + ATP = malonyl-CoA + ADP + phosphate + H(+)
- AccB, Biotin carboxyl carrier protein (COG0511): KXZ80_RS05955 (WP_038285503.1, 126 aa), KXZ80_RS07895 (WP_021432936.1, 157 aa)
- AccD, Acetyl-CoA carboxylase beta subunit (COG0777; EC 6.4.1.2): KXZ80_RS07885 (WP_021432934.1, 298 aa)
  hydrogencarbonate + acetyl-CoA + ATP = malonyl-CoA + ADP + phosphate + H(+)
- FabD, Malonyl CoA-acyl carrier protein transacylase (COG0331; EC 2.3.1.39): KXZ80_RS12745 (WP_021433829.1, 316 aa)
  holo-[ACP] + malonyl-CoA = malonyl-[ACP] + CoA
- FabH, 3-oxoacyl-[acyl-carrier-protein] synthase III (COG0332; EC 2.3.1.41;EC 2.3.1.180): KXZ80_RS12175 (WP_021433739.1, 511 aa), KXZ80_RS12755 (WP_021433831.1, 328 aa)
  a fatty acyl-[ACP] + malonyl-[ACP] + H(+) = a 3-oxoacyl-[ACP] + holo-[ACP] + CO2; malonyl-[ACP] + acetyl-CoA + H(+) = 3-oxobutanoyl-[ACP] + CO2 + CoA
- FabG, 3-oxoacyl-[acyl-carrier-protein] reductase (COG1028; EC 1.1.1.100): KXZ80_RS08580 (WP_021430478.1, 246 aa), KXZ80_RS08585 (WP_021433073.1, 238 aa), KXZ80_RS08735 (WP_021433097.1, 286 aa), KXZ80_RS09270 (WP_021433197.1, 259 aa), KXZ80_RS12740 (WP_021433828.1, 249 aa)
  a (3R)-hydroxyacyl-[ACP] + NADP(+) = a 3-oxoacyl-[ACP] + NADPH + H(+)
- FabA, 3-hydroxymyristoyl/3-hydroxydecanoyl-[acyl carrier protein] dehydratase (COG0764; EC 4.2.1.59): KXZ80_RS15095 (WP_021431559.1, 142 aa)
  a (3R)-hydroxyacyl-[ACP] = a (2E)-enoyl-[ACP] + H2O
- FabB, 3-oxoacyl-[acyl-carrier-protein] synthase (COG0304; EC 2.3.1.41): KXZ80_RS12730 (WP_021433826.1, 412 aa)
  a fatty acyl-[ACP] + malonyl-[ACP] + H(+) = a 3-oxoacyl-[ACP] + holo-[ACP] + CO2
- CaiA, Acyl-CoA dehydrogenase (COG1960; EC 1.3.99.-): KXZ80_RS01480 (WP_021434148.1, 377 aa)
- AcpP, Acyl carrier protein (COG0236): KXZ80_RS02900 (WP_021432008.1, 75 aa), KXZ80_RS04175 (WP_021428708.1, 76 aa), KXZ80_RS12735 (WP_021433827.1, 74 aa)
Not found in this genome: AccC (COG0439), FabI (COG0623), PaaJ (COG0183), FadB (COG1250), CaiD (COG1024)

Pathway or system: Fatty acids biosynthesis.
